L-serine biosynthesis in Confluentibacter flavum

Class: Amino-acid biosynthesis. Proteins placed by automatic annotation (unreviewed entries).

Sub-pathway: L-serine from 3-phospho-D-glycerate
Step 2 of 3: phosphoserine transaminase (EC 2.6.1.52). Genes: serC (CSW08_07255, A0A2N3HL16)
  O-phospho-L-serine + 2-oxoglutarate = 3-phosphooxypyruvate + L-glutamate [RHEA:14329]
  4-(phosphooxy)-L-threonine + 2-oxoglutarate = (R)-3-hydroxy-2-oxo-4-phosphooxybutanoate + L-glutamate [RHEA:16573]
Step 3 of 3: phosphoserine phosphatase (EC 3.1.3.3). Genes: serB (CSW08_15355, A0A2N3HGH9)
  O-phospho-L-serine + H2O = L-serine + phosphate [RHEA:21208]
  O-phospho-D-serine + H2O = D-serine + phosphate [RHEA:24873]
